Organism: Coniosporium apollinis CBS 100218. Proteins placed by automatic annotation (unreviewed entries).

Sub-pathway: 4-aminobenzoate from chorismate
Step 1 of 2: aminodeoxychorismate synthase (EC 2.6.1.85). Genes: W97_00779 (R7YID8)
  chorismate + L-glutamine = 4-amino-4-deoxychorismate + L-glutamate [RHEA:11672]

Sub-pathway: 7,8-dihydrofolate from 2-amino-4-hydroxy-6-hydroxymethyl-7,8-dihydropteridine diphosphate and 4-aminobenzoate
Step 1 of 2: dihydropteroate synthase (EC 2.5.1.15); 2-amino-4-hydroxy-6-hydroxymethyldihydropteridine diphosphokinase (EC 2.7.6.3); dihydroneopterin aldolase (EC 4.1.2.25). Genes: W97_07540 (R7Z288)
  (7,8-dihydropterin-6-yl)methyl diphosphate + 4-aminobenzoate = 7,8-dihydropteroate + diphosphate [RHEA:19949]
  6-hydroxymethyl-7,8-dihydropterin + ATP = (7,8-dihydropterin-6-yl)methyl diphosphate + AMP + H(+) [RHEA:11412]
  7,8-dihydroneopterin = 6-hydroxymethyl-7,8-dihydropterin + glycolaldehyde [RHEA:10540]

Not placed at a step:
Other members. Genes: W97_07568 (R7Z284)

Pathway: tetrahydrofolate biosynthesis (cofactor biosynthesis) in Coniosporium apollinis CBS 100218.
